Pathway: ABC transporters - Abiotrophia defectiva
KEGG pathway adc02010
Organism: Abiotrophia defectiva (Prokaryotes > Bacteria > Bacilli > Abiotrophia)
The steps and any description are KEGG's general ones. This genome's genes are matched to them by orthology.
Only part of this genome's gene assignments is listed here.
Class: Environmental Information Processing > Membrane transport

## Interactions and regulation (reference wiring, genes placed by orthology)
* Key: -> activation, -| inhibition, => induced expression, =| repressed expression, --- binding, -+- dissociation, ..> indirect effect, -/- lost interaction, ... state change.
* Orthophosphate is linked to the complex of pstB + pstA + pstC (relation type not given)
* L-Glutamine is linked to the complex of FOC79_03315 [glnQ] + FOC79_03320 [glnH] (relation type not given)
* Orthophosphoric monoester is linked to the complex of phnC + phnE (relation type not given)
* Spermidine/Putrescine is linked to the complex of FOC79_01815 [potA] + FOC79_01810 [potB] + FOC79_01800 [potD] (relation type not given)
* Fe3+ is linked to FOC79_04450 [afuC] (relation type not given)
* Betaine/Choline/L-Proline is linked to FOC79_07995 [opuA] (relation type not given)
* Galactose oligosaccharide/Cyclomaltodextrin/Maltodextrin is linked to FOC79_07570 [ganQ] (relation type not given)
* L-Valine/L-Leucine/L-Isoleucine is linked to the complex of FOC79_03220 [livG] + FOC79_03235 [livK] (relation type not given)
* D-Methionine is linked to FOC79_03935 [metN] (relation type not given)
* Aldotetraouronic acid is linked to FOC79_02585 [lplA] (relation type not given)
* Oligopeptide is linked to FOC79_00010 [oppC] (relation type not given)
* Adenosine/Inosine/Uridine is linked to the complex of FOC79_00450 [bmpA] + FOC79_00440 [nupB] (relation type not given)
* Zinc cation is linked to FOC79_02745 [znuC] (relation type not given)
* Manganese/Zinc cation is linked to the complex of FOC79_00190 [psaB] + FOC79_00180 [psaA] (relation type not given)
* Methyl beta-D-galactoside is linked to the complex of FOC79_04605 [mglA] + mglC + mglB (relation type not given)
* AI-2/D-Ribose/D-Xylose is linked to the complex of FOC79_06270 [rbsA] + FOC79_06275 [rbsC] (relation type not given)
* Biotin is linked to FOC79_03370 [ecfA1] (relation type not given)

## Genes
* FOC79_03220: ABC transporter ATP-binding protein [K01995]
* FOC79_03235: ABC transporter substrate-binding protein [K01999]
* FOC79_04450: ABC transporter ATP-binding protein [K02010; EC 7.2.2.7]
* pstB (FOC79_02860): phosphate ABC transporter ATP-binding protein [K02036; EC 7.3.2.1]
* pstC (FOC79_02870): phosphate transport system permease protein [K02037]
* pstA (FOC79_02865): phosphate transport system permease protein [K02038]
* phnC (FOC79_04845): phosphonate ABC transporter ATP-binding protein [K02041; EC 7.3.2.2]
* phnE (FOC79_04850): phosphonate transport system permease protein [K02042]
* phnE (FOC79_04855): phosphonate transport system permease protein [K02042]
* FOC79_03935: ATP-binding cassette domain-containing protein [K02071]
* FOC79_07995: ABC transporter ATP-binding protein [K05847; EC 7.6.2.9]
* FOC79_00450: BMP family protein [K07335]
* FOC79_02920: ABC transporter permease [K09811]
* ftsE (FOC79_02925): cell division transport system ATP-binding protein [K09812]
* FOC79_02745: metal ABC transporter ATP-binding protein [K09817; EC 7.2.2.20]
* FOC79_03320: ABC transporter permease subunit [K10036]
* FOC79_03315: amino acid ABC transporter ATP-binding protein [K10038; EC 7.4.2.1]
* FOC79_06275: ABC transporter permease [K10440]
* FOC79_06270: sugar ABC transporter ATP-binding protein [K10441; EC 7.5.2.7]
* mglB (FOC79_04595): methyl-galactoside transport system substrate-binding protein [K10540]
* mglC (FOC79_04600): methyl-galactoside transport system permease protein [K10541]
* FOC79_04605: ATP-binding cassette domain-containing protein [K10542; EC 7.5.2.11]
* FOC79_00190: metal ABC transporter ATP-binding protein [K10830; EC 7.2.2.5]
* FOC79_01800: ABC transporter substrate-binding protein [K11069]
* FOC79_01810: ABC transporter permease [K11071]
* FOC79_01815: ABC transporter ATP-binding protein [K11072; EC 7.6.2.11]
* FOC79_00010: ABC transporter permease [K15582]
* FOC79_07570: sugar ABC transporter permease [K15772]
* FOC79_03370: energy-coupling factor ABC transporter ATP-binding protein [K16786; EC 7.-.-.-]
* FOC79_02585: extracellular solute-binding protein [K17318]
* FOC79_06990: ABC transporter ATP-binding protein [K18887]
* FOC79_05190: ABC transporter ATP-binding protein [K18888]
* FOC79_00180: metal ABC transporter substrate-binding protein [K19971]
* FOC79_00440: ABC transporter permease [K23535]
